AGORA2 Lactobacillus animalis ERR2221327: CoA synthesis
Organism: Lactobacillus animalis ERR2221327
7 reactions and 5 genes.
Reactions are grouped by the subsystem they have in other AGORA2 strains.

1. acyl-carrier protein synthase (ACPS1), EC 2.7.8.7
   apoprotein + CoA => acyl carrier protein + H+ + adenosine 3,5-bismonophosphate(4-)  (cytoplasm)
   Genes: ERR2221327.contigs.RAST.CDS.669
   MetaNetX MNXR81542

2. Pantothenate Kinase (PNTK), EC 2.7.1.33
   ATP + (R)-Pantothenate => D-4-Phosphopantothenate + ADP + H+  (cytoplasm)
   Genes: ERR2221327.contigs.RAST.CDS.930
   Rhea 16376; KEGG R03018; MetaNetX MNXR103050

3. Phosphopantothenate-Cysteine Ligase (PPNCL3), EC 6.3.2.-, 6.3.2.5
   D-4-Phosphopantothenate + ATP + L-cysteine => N-((R)-4-Phosphopantothenoyl)-L-cysteine + AMP + H+ + Diphosphate  (cytoplasm)
   Genes: ERR2221327.contigs.RAST.CDS.1380
   Rhea 25159; KEGG R04230; MetaNetX MNXR103120

4. Phosphopantothenoylcysteine Decarboxylase (PPCDC), EC 4.1.1.36
   N-((R)-4-Phosphopantothenoyl)-L-cysteine + H+ => CO2 + Pantetheine 4-phosphate  (cytoplasm)
   Genes: ERR2221327.contigs.RAST.CDS.1380 and ERR2221327.contigs.RAST.CDS.1380
   Rhea 16796; KEGG R03269; MetaNetX MNXR103098

5. Phosphopantetheine Adenylyltransferase (Ec 2.7.7.3) (PTPAT)
   ATP + H+ + Pantetheine 4-phosphate => Dephospho-CoA + Diphosphate  (cytoplasm)
   Genes: ERR2221327.contigs.RAST.CDS.1853
   MetaNetX MNXR4514

6. Dephospho Coenzyme A Kinase (DPCOAK), EC 2.7.1.24
   ATP + Dephospho-CoA => ADP + CoA + H+  (cytoplasm)
   Genes: ERR2221327.contigs.RAST.CDS.586
   Rhea 18248; KEGG R00130; MetaNetX MNXR97762

7. (R)-4-Phosphopantothenate:L-Cysteine Ligase Ec:6.3.2.5 (r0671)
   D-4-Phosphopantothenate + CTP + L-cysteine => N-((R)-4-Phosphopantothenoyl)-L-cysteine + CMP + H+ + Diphosphate  (cytoplasm)
   Genes: ERR2221327.contigs.RAST.CDS.1380
   MetaNetX MNXR4400

Genes: ERR2221327.contigs.RAST.CDS.669, ERR2221327.contigs.RAST.CDS.586, ERR2221327.contigs.RAST.CDS.930, ERR2221327.contigs.RAST.CDS.1380, ERR2221327.contigs.RAST.CDS.1853